# Biosynthesis of siderophore group nonribosomal peptides - Phytohabitans suffuscus
KEGG pathway psuu01053
Organism: Phytohabitans suffuscus (Prokaryotes > Bacteria > Actinomycetota > Phytohabitans)
Projected from a reference pathway through KEGG orthologs, so not all of it need apply to this organism.
Class: Metabolism > Metabolism of terpenoids and polyketides

## Reactions
  Chorismate <=> Isochorismate (R01717, EC 5.4.4.2). Catalysed by isochorismate synthase: Psuf_021180.
  Isochorismate => (2S,3S)-2,3-Dihydro-2,3-dihydroxybenzoate. Isochorismate + H2O <=> (2S,3S)-2,3-Dihydro-2,3-dihydroxybenzoate + Pyruvate (R03037, EC 3.3.2.1). Catalysed by bifunctional isochorismate lyase / aryl carrier protein: Psuf_021160.
  (2S,3S)-2,3-Dihydro-2,3-dihydroxybenzoate => 2,3-Dihydroxybenzoate. (2S,3S)-2,3-Dihydro-2,3-dihydroxybenzoate + NAD+ <=> 2,3-Dihydroxybenzoate + NADH + H+ (R01505, EC 1.3.1.28). Catalysed by 2,3-dihydro-2,3-dihydroxybenzoate dehydrogenase: dhbA (Psuf_091100).
  2,3-Dihydroxybenzoate => Enterochelin. 6 ATP + 3 2,3-Dihydroxybenzoate + 3 L-Serine <=> Enterochelin + 6 AMP + 6 Diphosphate (R07644, EC 6.3.2.14). Catalysed by bifunctional isochorismate lyase / aryl carrier protein: Psuf_021160; enterobactin synthetase component D / holo-[acyl-carrier protein] synthase: Psuf_016710; 2,3-dihydroxybenzoate---[aryl-carrier protein] ligase: entE (Psuf_021170); L-serine---[L-seryl-carrier protein] ligase: Psuf_021150.
